# Taurine and hypotaurine metabolism - Salinivirga cyanobacteriivorans
KEGG pathway blq00430
Organism: Salinivirga cyanobacteriivorans (Prokaryotes > Bacteria > Bacteroidota > Salinivirga)
Derived from the reference map by orthology, which does not show that the pathway is active here.
Class: Metabolism > Metabolism of other amino acids

Phosphate acetyltransferase-acetate kinase pathway, acetyl-CoA => acetate (module M00579, complete in this genome)
1) Acetyl-CoA <=> Acetyl phosphate. Acetyl-CoA + Orthophosphate <=> CoA + Acetyl phosphate (R00230, EC 2.3.1.8). Catalysed by phosphate acetyltransferase: pta_1 (L21SP5_02909).
2) Acetyl phosphate <=> Acetate. ATP + Acetate <=> ADP + Acetyl phosphate (R00315, EC 2.7.2.1). Catalysed by acetate kinase: ackA (L21SP5_02911).

Further reactions
L-Alanine <=> Pyruvate. L-Alanine + NAD+ + H2O <=> Pyruvate + Ammonia + NADH + H+ (R00396, EC 1.4.1.1). Catalysed by alanine dehydrogenase: ald (L21SP5_02329).

Modules complete in this genome
Phosphate acetyltransferase-acetate kinase pathway, acetyl-CoA => acetate (M00579)
